UDP-N-acetyl-alpha-D-glucosamine biosynthesis in Fuscibacter oryzae

Class: Nucleotide-sugar biosynthesis. Proteins placed by automatic annotation (unreviewed entries).

Sub-pathway: UDP-N-acetyl-alpha-D-glucosamine from N-acetyl-alpha-D-glucosamine 1-phosphate
Step 1 of 1: UDP-N-acetylglucosamine diphosphorylase (EC 2.7.7.23); glucosamine-1-phosphate N-acetyltransferase (EC 2.3.1.157). Genes: glmU (JI744_03865, A0A8J7MQY7)
  N-acetyl-alpha-D-glucosamine 1-phosphate + UTP + H(+) = UDP-N-acetyl-alpha-D-glucosamine + diphosphate [RHEA:13509]
  alpha-D-glucosamine 1-phosphate + acetyl-CoA = N-acetyl-alpha-D-glucosamine 1-phosphate + CoA + H(+) [RHEA:13725]
